Organism: Sequoiadendron giganteum
Source: MapMan bin assignment (PLAZA 5.0)

Genes assigned to this bin (3):
- SEGI_28985
- SEGI_40476
- SEGI_41469

MapMan bin: Nutrient uptake > metal homeostasis > iron > regulation > iron-binding sensor (HRZ/BRUTUS)
Identifier: 25.4.2.1.1
Parent bin: Nutrient uptake > metal homeostasis > iron > regulation
